Organism: Actinomycetospora succinea. Proteins placed by automatic annotation (unreviewed entries).

Sub-pathway: IMP from hypoxanthine
Step 1 of 1: hypoxanthine phosphoribosyltransferase (EC 2.4.2.8). Genes: EV188_102570 (A0A4V3DAN2)
  GMP + diphosphate = guanine + 5-phospho-alpha-D-ribose 1-diphosphate [RHEA:25424]
  IMP + diphosphate = hypoxanthine + 5-phospho-alpha-D-ribose 1-diphosphate [RHEA:17973]

Pathway: IMP biosynthesis via salvage pathway (purine metabolism) in Actinomycetospora succinea.
